Organism: Labilibaculum filiforme. Proteins placed by automatic annotation (unreviewed entries).

Other members. Genes: BZG02_19315 (A0A2N3HQS9)

Pathway: UDP-alpha-D-xylose biosynthesis (nucleotide-sugar biosynthesis) in Labilibaculum filiforme.
